# Amino acid metabolism > degradation > threonine > threonine dehydratase

Organism: Lotus japonicus
Source: MapMan bin assignment (PLAZA 5.0)

Genes assigned to this bin (2):
- Lj1g0002909
- Lj5g0023234

Identifier: 4.2.5.2
Parent bin: Amino acid metabolism > degradation > threonine
